Organism: Solanum tuberosum
Source: MapMan bin assignment (Mercator4 v7, UniTato)

Genes assigned to this bin (1):
- Soltu.DM.07G021080

MapMan bin: Protein homeostasis > protein quality control > cytosolic  Hsp70 chaperone system > Hsp40 ATPase-stimulating co-chaperone activities > DnaJ type-III molecular co-chaperone activities > molecular co-chaperone *(DjC87)
Identifier: 19.1.5.2.3.17
Parent bin: Protein homeostasis > protein quality control > cytosolic  Hsp70 chaperone system > Hsp40 ATPase-stimulating co-chaperone activities > DnaJ type-III molecular co-chaperone activities
